A KEGG organism pathway
Organism: Paenibacillus glucanolyticus (Prokaryotes > Bacteria > Bacilli > Paenibacillus)
Projected from a reference pathway through KEGG orthologs, so not all of it need apply to this organism.
Only part of this genome's gene assignments is listed here.

Reactions:
- Adenylyl-[sulfur-carrier protein] => Thiocarboxy-[sulfur-carrier protein]. [Enzyme]-S-sulfanylcysteine + Adenylyl-[sulfur-carrier protein] + Reduced acceptor <=> AMP + Thiocarboxy-[sulfur-carrier protein] + [Enzyme]-cysteine + Acceptor (R07461, EC 2.8.1.4). Catalysed by tRNA uracil 4-sulfurtransferase: A3958_17480.
- 1-Deoxy-D-xylulose 5-phosphate + Iminoglycine + Thiocarboxy-[sulfur-carrier protein] => 2-[(2R,5Z)-2-Carboxy-4-methylthiazol-5(2H)-ylidene]ethyl phosphate. 1-Deoxy-D-xylulose 5-phosphate + Iminoglycine + Thiocarboxy-[sulfur-carrier protein] <=> 2-[(2R,5Z)-2-Carboxy-4-methylthiazol-5(2H)-ylidene]ethyl phosphate + Sulfur-carrier protein + 2 H2O (R10247, EC 2.8.1.10). Catalysed by thiazole synthase: A3958_15345.
- [Enzyme]-cysteine + L-Cysteine => [Enzyme]-S-sulfanylcysteine. [Enzyme]-cysteine + L-Cysteine <=> [Enzyme]-S-sulfanylcysteine + L-Alanine (R07460, EC 2.8.1.7). Catalysed by cysteine desulfurase: A3958_16565.

This pathway is Thiamine metabolism - Paenibacillus glucanolyticus.
KEGG pathway pglu00730
Class: Metabolism > Metabolism of cofactors and vitamins
